Phospholipid metabolism in Thiogranum longum

Class: Lipid metabolism. Proteins placed by automatic annotation (unreviewed entries).

Member: acyl phosphate:glycerol-3-phosphate acyltransferase (EC 2.3.1.275). Genes: plsY (DFR30_2855, A0A4R1HQD0)
  an acyl phosphate + sn-glycerol 3-phosphate = a 1-acyl-sn-glycero-3-phosphate + phosphate [RHEA:34075]
Member: phosphate acyltransferase (EC 2.3.1.274). Genes: plsX (DFR30_1582, A0A4R1H8X9)
  a fatty acyl-[ACP] + phosphate = an acyl phosphate + holo-[ACP] [RHEA:42292]
